# Cysteine and methionine metabolism - Treponema phagedenis
KEGG pathway tphg00270
Organism: Treponema phagedenis (Prokaryotes > Bacteria > Spirochaetota > Treponema)
Derived from the reference map by orthology, which does not show that the pathway is active here.
Class: Metabolism > Amino acid metabolism

Cysteine and methionine are sulfur-containing amino acids. Cysteine is synthesized from serine through different pathways in different organism groups. In bacteria and plants, cysteine is converted from serine (via acetylserine) by transfer of hydrogen sulfide. In animals, methionine-derived homocysteine is used as sulfur source and its condensation product with serine (cystathionine) is converted to cysteine. Cysteine is metabolized to pyruvate in multiple routes. Methionine is an essential amino acid, which animals cannot synthesize. In bacteria and plants, methionine is synthesized from aspartate. S-Adenosylmethionine (SAM), synthesized from methionine and ATP, is a methyl group donor in many important transfer reactions including DNA methylation for regulation of gene expression. SAM may also be used to regenerate methionine in the methionine salvage pathway.

## Methionine biosynthesis, aspartate => homoserine => methionine (module M00017, partly present)
Step 1: L-Aspartate => 4-Phospho-L-aspartate. Reaction R00480. No gene is listed for this step.
Step 2: 4-Phospho-L-aspartate => L-Aspartate 4-semialdehyde. L-Aspartate 4-semialdehyde + Orthophosphate + NADP+ <=> 4-Phospho-L-aspartate + NADPH + H+ (R02291, EC 1.2.1.11). Catalysed by aspartate-semialdehyde dehydrogenase: FUT81_04125.
Step 3: L-Aspartate 4-semialdehyde <=> L-Homoserine. L-Homoserine + NAD+ <=> L-Aspartate 4-semialdehyde + NADH + H+ (R01773, EC 1.1.1.3). Catalysed by homoserine dehydrogenase: FUT81_04120. Alternatively: L-Homoserine + NADP+ <=> L-Aspartate 4-semialdehyde + NADPH + H+ (R01775, EC 1.1.1.3). Catalysed by homoserine dehydrogenase: FUT81_04120.
Step 4: L-Homoserine <=> O-Succinyl-L-homoserine. Succinyl-CoA + L-Homoserine <=> CoA + O-Succinyl-L-homoserine (R01777, EC 2.3.1.46). Catalysed by homoserine O-succinyltransferase/O-acetyltransferase: metA (FUT81_04130).
Step 5: O-Succinyl-L-homoserine => L-Cystathionine. Reaction R03260. No gene is listed for this step.
Step 6: From the product of step 3: L-Homoserine => O-Phospho-L-homoserine. Reaction R01771. No gene is listed for this step.
Step 7: O-Phospho-L-homoserine => L-Cystathionine. Reaction R13363. No gene is listed for this step.
Step 8: L-Cystathionine => L-Homocysteine. L-Cystathionine + H2O <=> L-Homocysteine + Ammonia + Pyruvate (R01286, EC 4.4.1.13). Catalysed by cysteine-S-conjugate beta-lyase: FUT81_13720.
Step 9: L-Homocysteine => L-Methionine. Reaction R00946 or R04405. No gene is listed for this step.

## Further reactions
  L-Methionine => S-Adenosyl-L-methionine. Orthophosphate + Diphosphate + S-Adenosyl-L-methionine <=> ATP + L-Methionine + H2O (R00177, EC 2.5.1.6). Catalysed by S-adenosylmethionine synthetase: metK (FUT81_03870).
  5'-Methylthioadenosine => 5-Methylthio-D-ribose. 5'-Methylthioadenosine + H2O <=> Adenine + 5-Methylthio-D-ribose (R01401, EC 3.2.2.9). Catalysed by adenosylhomocysteine nucleosidase: FUT81_01650.
  5-Methylthio-D-ribose => S-Methyl-5-thio-D-ribose 1-phosphate. ATP + 5-Methylthio-D-ribose <=> ADP + S-Methyl-5-thio-D-ribose 1-phosphate (R04143, EC 2.7.1.100). Catalysed by 5-methylthioribose kinase: mtnK (FUT81_01130).
  5'-Methylthioadenosine => S-Methyl-5-thio-D-ribose 1-phosphate. 5'-Methylthioadenosine + Orthophosphate <=> Adenine + S-Methyl-5-thio-D-ribose 1-phosphate (R01402, EC 2.4.2.28). Catalysed by purine-nucleoside/S-methyl-5'-thioadenosine phosphorylase / adenosine deaminase: FUT81_11285.
  S-Methyl-5-thio-D-ribose 1-phosphate <=> S-Methyl-5-thio-D-ribulose 1-phosphate (R04420, EC 5.3.1.23). Catalysed by methylthioribose-1-phosphate isomerase: FUT81_05830.
  S-Adenosyl-L-homocysteine => S-Ribosyl-L-homocysteine. S-Adenosyl-L-homocysteine + H2O <=> S-Ribosyl-L-homocysteine + Adenine (R00194, EC 3.2.2.9). Catalysed by adenosylhomocysteine nucleosidase: FUT81_01650.
  L-Methionine => Methanethiol. L-Methionine + H2O <=> Methanethiol + Ammonia + 2-Oxobutanoate (R00654, EC 4.4.1.11). Catalysed by methionine-gamma-lyase: megL (FUT81_09685).
  Methanethiol => L-Methionine. O-Acetyl-L-homoserine + Methanethiol <=> L-Methionine + Acetate (R00651, EC 2.5.1.49). Catalysed by O-acetylhomoserine (thiol)-lyase: FUT81_04135.
  L-Homoserine => O-Acetyl-L-homoserine. Acetyl-CoA + L-Homoserine <=> CoA + O-Acetyl-L-homoserine (R01776, EC 2.3.1.31). Catalysed by homoserine O-succinyltransferase/O-acetyltransferase: metA.
  O-Acetyl-L-homoserine => L-Homocysteine. O-Acetyl-L-homoserine + Hydrogen sulfide <=> L-Homocysteine + Acetate (R01287, EC 2.5.1.49). Catalysed by O-acetylhomoserine (thiol)-lyase: FUT81_04135.
  O-Acetyl-L-homoserine => L-Homocysteine. O-Acetyl-L-homoserine + Thiosulfate + Thioredoxin + H+ <=> L-Homocysteine + Sulfite + Thioredoxin disulfide + Acetate (R02026). Catalysed by O-acetylhomoserine (thiol)-lyase: FUT81_04135.
  L-Cysteine <=> Pyruvate. L-Cysteine + H2O <=> Hydrogen sulfide + Pyruvate + Ammonia (R00782, EC 4.4.1.13). Catalysed by cysteine-S-conjugate beta-lyase: FUT81_13720.
  L-Cystine => Thiocysteine. L-Cystine + H2O <=> Pyruvate + Ammonia + Thiocysteine (R02408, EC 4.4.1.13). Catalysed by cysteine-S-conjugate beta-lyase: FUT81_13720.
  L-Serine => Dehydroalanine. L-Serine <=> Dehydroalanine + H2O (R00590, EC 4.3.1.17). Catalysed by L-serine dehydratase: sdaAA (FUT81_07575), sdaAB (FUT81_07580).
